Thiamine diphosphate biosynthesis in Streptomyces mexicanus

Class: Cofactor biosynthesis. Proteins placed by automatic annotation (unreviewed entries).

Sub-pathway: 4-amino-2-methyl-5-diphosphomethylpyrimidine from 5-amino-1-(5-phospho-D-ribosyl)imidazole
Step 2 of 3: hydroxymethylpyrimidine kinase (EC 2.7.1.49); phosphooxymethylpyrimidine kinase (EC 2.7.4.7). Genes: thiD (H1R13_22195, A0A7X1I3G9)
  4-amino-5-hydroxymethyl-2-methylpyrimidine + ATP = 4-amino-2-methyl-5-(phosphooxymethyl)pyrimidine + ADP + H(+) [RHEA:23096]
  4-amino-2-methyl-5-(phosphooxymethyl)pyrimidine + ATP = 4-amino-2-methyl-5-(diphosphooxymethyl)pyrimidine + ADP [RHEA:19893]

Sub-pathway: thiamine phosphate from 4-amino-2-methyl-5-diphosphomethylpyrimidine and 4-methyl-5-(2-phosphoethyl)-thiazole
Step 1 of 1: thiamine phosphate synthase (EC 2.5.1.3). Genes: thiE (H1R13_20310, A0A7X1I630)
  2-(2-carboxy-4-methylthiazol-5-yl)ethyl phosphate + 4-amino-2-methyl-5-(diphosphooxymethyl)pyrimidine + 2 H(+) = thiamine phosphate + CO2 + diphosphate [RHEA:47848]
  4-methyl-5-(2-phosphooxyethyl)-thiazole + 4-amino-2-methyl-5-(diphosphooxymethyl)pyrimidine + H(+) = thiamine phosphate + diphosphate [RHEA:22328]
  2-[(2R,5Z)-2-carboxy-4-methylthiazol-5(2H)-ylidene]ethyl phosphate + 4-amino-2-methyl-5-(diphosphooxymethyl)pyrimidine + 2 H(+) = thiamine phosphate + CO2 + diphosphate [RHEA:47844]

Sub-pathway: thiamine diphosphate from thiamine phosphate
Step 1 of 1: thiamine-phosphate kinase (EC 2.7.4.16). Genes: thiL (H1R13_22190, A0A7X1I2G1)
  thiamine phosphate + ATP = thiamine diphosphate + ADP [RHEA:15913]

Not placed at a step:
Member: glycine oxidase (EC 1.4.3.19). Genes: thiO (H1R13_20330, A0A7X1I1Y0)
  glycine + O2 + H2O = glyoxylate + H2O2 + NH4(+) [RHEA:11532]
Member: tRNA uracil 4-sulfurtransferase (EC 2.8.1.4). Genes: thiI (H1R13_14195, A0A7X1HZL0)
  [ThiI sulfur-carrier protein]-S-sulfanyl-L-cysteine + a uridine in tRNA + 2 reduced [2Fe-2S]-[ferredoxin] + ATP + H(+) = [ThiI sulfur-carrier protein]-L-cysteine + a 4-thiouridine in tRNA + 2 oxidized [2Fe-2S]-[ferredoxin] + AMP + diphosphate [RHEA:24176]
  [ThiS sulfur-carrier protein]-C-terminal Gly-Gly-AMP + S-sulfanyl-L-cysteinyl-[cysteine desulfurase] + AH2 = [ThiS sulfur-carrier protein]-C-terminal-Gly-aminoethanethioate + L-cysteinyl-[cysteine desulfurase] + A + AMP + 2 H(+) [RHEA:43340]
Member: phosphomethylpyrimidine synthase (EC 4.1.99.17). Genes: thiC (H1R13_12880, A0A7X1HZ42)
  5-amino-1-(5-phospho-beta-D-ribosyl)imidazole + S-adenosyl-L-methionine = 4-amino-2-methyl-5-(phosphooxymethyl)pyrimidine + CO + 5'-deoxyadenosine + formate + L-methionine + 3 H(+) [RHEA:24840]
Member: thiazole synthase (EC 2.8.1.10). Genes: thiG (H1R13_20340, A0A7X1I1R3)
  [ThiS sulfur-carrier protein]-C-terminal-Gly-aminoethanethioate + 2-iminoacetate + 1-deoxy-D-xylulose 5-phosphate = [ThiS sulfur-carrier protein]-C-terminal Gly-Gly + 2-[(2R,5Z)-2-carboxy-4-methylthiazol-5(2H)-ylidene]ethyl phosphate + 2 H2O + H(+) [RHEA:26297]
